A KEGG organism pathway
Organism: Burkholderia sp. YI23 (Prokaryotes > Bacteria > Betaproteobacteria > Burkholderia)
Projected from a reference pathway through KEGG orthologs, so not all of it need apply to this organism.

## Reaction sequence 1
1) L-Arginine => N2-Succinyl-L-arginine. Succinyl-CoA + L-Arginine <=> CoA + N2-Succinyl-L-arginine (R00832, EC 2.3.1.109). Catalysed by arginine N-succinyltransferase: BYI23_A009660, BYI23_A009670.
2) N2-Succinyl-L-arginine => N2-Succinyl-L-ornithine. N2-Succinyl-L-arginine + 2 H2O <=> N2-Succinyl-L-ornithine + CO2 + 2 Ammonia (R04189, EC 3.5.3.23). Catalysed by succinylarginine dihydrolase: BYI23_A009690.
3) N2-Succinyl-L-ornithine => N-Succinyl-L-glutamate 5-semialdehyde. N2-Succinyl-L-ornithine + 2-Oxoglutarate <=> N-Succinyl-L-glutamate 5-semialdehyde + L-Glutamate (R04217, EC 2.6.1.81). Catalysed by succinylornithine aminotransferase: BYI23_A009650.
4) N-Succinyl-L-glutamate 5-semialdehyde => N-Succinyl-L-glutamate. N-Succinyl-L-glutamate 5-semialdehyde + NAD+ + H2O <=> N-Succinyl-L-glutamate + NADH + H+ (R05049, EC 1.2.1.71). Catalysed by succinylglutamic semialdehyde dehydrogenase: BYI23_A009680.
5) N-Succinyl-L-glutamate => L-Glutamate. N-Succinyl-L-glutamate + H2O <=> L-Glutamate + Succinate (R00411, EC 3.5.1.96). Catalysed by succinylglutamate desuccinylase: BYI23_A009700.

## Reaction sequence 2
1) L-Glutamate => L-Glutamyl 5-phosphate. ATP + L-Glutamate <=> ADP + L-Glutamyl 5-phosphate (R00239, EC 2.7.2.11). Catalysed by glutamate 5-kinase: BYI23_A022620.
2) L-Glutamyl 5-phosphate => L-Glutamate 5-semialdehyde. L-Glutamate 5-semialdehyde + Orthophosphate + NADP+ <=> L-Glutamyl 5-phosphate + NADPH + H+ (R03313, EC 1.2.1.41). Catalysed by glutamate-5-semialdehyde dehydrogenase: BYI23_A021980.
3) L-Glutamate 5-semialdehyde <=> (S)-1-Pyrroline-5-carboxylate. L-Glutamate 5-semialdehyde <=> (S)-1-Pyrroline-5-carboxylate + H2O (R03314). Non-enzymatic.
4) (S)-1-Pyrroline-5-carboxylate <=> L-Proline. L-Proline + NADP+ <=> (S)-1-Pyrroline-5-carboxylate + NADPH + H+ (R01251, EC 1.5.1.2). Catalysed by pyrroline-5-carboxylate reductase: BYI23_D006600, BYI23_A003680.

## Reaction sequence 3
1) L-Proline => (S)-1-Pyrroline-5-carboxylate. L-Proline + Quinone <=> (S)-1-Pyrroline-5-carboxylate + Hydroquinone (R01253, EC 1.5.5.2). Catalysed by RHH-type transcriptional regulator, proline utilization regulon repressor / proline dehydrogenase / delta 1-pyrroline-5-carboxylate dehydrogenase: BYI23_A026430, putA (BYI23_C008440).
2) (S)-1-Pyrroline-5-carboxylate <=> L-Glutamate 5-semialdehyde. L-Glutamate 5-semialdehyde <=> (S)-1-Pyrroline-5-carboxylate + H2O (R03314). Non-enzymatic.
3) L-Glutamate 5-semialdehyde => L-Glutamate. L-Glutamate 5-semialdehyde + NADP+ + H2O <=> L-Glutamate + NADPH + H+ (R13148, EC 1.2.1.88). Catalysed by 1-pyrroline-5-carboxylate dehydrogenase: BYI23_C008480, BYI23_C011230; RHH-type transcriptional regulator, proline utilization regulon repressor / proline dehydrogenase / delta 1-pyrroline-5-carboxylate dehydrogenase: BYI23_A026430, putA.

## Reaction sequence 4 (genes listed for only part of it)
1) L-Arginine => Agmatine. L-Arginine <=> Agmatine + CO2 (R00566, EC 4.1.1.19). Catalysed by arginine decarboxylase: BYI23_A006210.
2) Agmatine => Putrescine. Agmatine + H2O <=> Putrescine + Urea (R01157, EC 3.5.3.11). Catalysed by agmatinase: BYI23_C002210.
3) New starting compound: S-Adenosyl-L-methionine => S-Adenosylmethioninamine. Reaction R00178. No gene is listed for this step.
4) S-Adenosylmethioninamine + Putrescine => Spermidine. S-Adenosylmethioninamine + Putrescine <=> 5'-Methylthioadenosine + Spermidine (R01920, EC 2.5.1.16). Catalysed by spermidine synthase: BYI23_E001570.

## Reaction sequence 5 (genes listed for only part of it)
1) Putrescine => gamma-L-Glutamylputrescine. Reaction R07414. No gene is listed for this step.
2) gamma-L-Glutamylputrescine => gamma-Glutamyl-gamma-aminobutyraldehyde. gamma-L-Glutamylputrescine + H2O + Oxygen <=> gamma-Glutamyl-gamma-aminobutyraldehyde + Ammonia + Hydrogen peroxide (R07415, EC 1.4.3.-). Catalysed by gamma-glutamylputrescine oxidase: BYI23_C009130.
3) gamma-Glutamyl-gamma-aminobutyraldehyde => 4-(L-gamma-Glutamylamino)butanoate. gamma-Glutamyl-gamma-aminobutyraldehyde + NAD+ + H2O <=> 4-(L-gamma-Glutamylamino)butanoate + NADH + H+ (R07417, EC 1.2.1.99). Catalysed by 4-(gamma-glutamylamino)butanal dehydrogenase: BYI23_B002480, BYI23_D006610, BYI23_B001730. Alternatively: gamma-Glutamyl-gamma-aminobutyraldehyde + NADP+ + H2O <=> 4-(L-gamma-Glutamylamino)butanoate + NADPH + H+ (R07418, EC 1.2.1.99). Catalysed by 4-(gamma-glutamylamino)butanal dehydrogenase: BYI23_B002480, BYI23_D006610, BYI23_B001730.
4) 4-(L-gamma-Glutamylamino)butanoate => 4-Aminobutanoate. Reaction R07419. No gene is listed for this step.

## Further reactions
  N4-Acetylaminobutanal => 4-Acetamidobutanoate. N4-Acetylaminobutanal + NAD+ + H2O <=> 4-Acetamidobutanoate + NADH + H+ (R05050, EC 1.2.1.3). Catalysed by aldehyde dehydrogenase (NAD+): BYI23_B010500, BYI23_A020160, BYI23_C009740, BYI23_C012780, BYI23_C009260, BYI23_C012180, BYI23_C010710, BYI23_D005810, badh (BYI23_B006120), BYI23_E003810.
  (S)-1-Pyrroline-5-carboxylate <=> L-Proline. L-Proline + NAD+ <=> (S)-1-Pyrroline-5-carboxylate + NADH + H+ (R01248, EC 1.5.1.2). Catalysed by pyrroline-5-carboxylate reductase: BYI23_D006600, BYI23_A003680.
  4-Guanidinobutanamide => 4-Guanidinobutanoate. 4-Guanidinobutanamide + H2O <=> 4-Guanidinobutanoate + Ammonia (R03180, EC 3.5.1.4). Catalysed by amidase: BYI23_C000410, BYI23_D000510, BYI23_C001580, BYI23_D008000, BYI23_A013850, BYI23_B005900, BYI23_C008760, BYI23_D005290, BYI23_D005330.
  4-Guanidinobutanoate <=> 4-Aminobutanoate. 4-Guanidinobutanoate + H2O <=> 4-Aminobutanoate + Urea (R01990, EC 3.5.3.7). Catalysed by guanidinobutyrase: BYI23_A006420.
  Octopine => L-Arginine. Octopine + H2O + Acceptor <=> L-Arginine + Pyruvate + Reduced acceptor (R12707). Catalysed by octopine oxidase subunit A: BYI23_C011800; octopine oxidase subunit B: BYI23_C011820.
  4-Aminobutyraldehyde => 4-Aminobutanoate. 4-Aminobutyraldehyde + NADP+ + H2O <=> 4-Aminobutanoate + NADPH + H+ (R01986, EC 1.2.1.3). Catalysed by aldehyde dehydrogenase (NAD+): BYI23_B010500, BYI23_A020160, BYI23_C009740, BYI23_C012780, BYI23_C009260, BYI23_C012180, BYI23_C010710, BYI23_D005810, badh, BYI23_E003810.
  4-Aminobutyraldehyde => 4-Aminobutanoate. 4-Aminobutyraldehyde + NAD+ + H2O <=> 4-Aminobutanoate + NADH + H+ (R02549, EC 1.2.1.3). Catalysed by aldehyde dehydrogenase (NAD+): BYI23_B010500, BYI23_A020160, BYI23_C009740, BYI23_C012780, BYI23_C009260, BYI23_C012180, BYI23_C010710, BYI23_D005810, badh, BYI23_E003810.
  Putrescine => 4-Aminobutyraldehyde. Putrescine + Pyruvate <=> 4-Aminobutyraldehyde + L-Alanine (R08714, EC 2.6.1.113). Catalysed by putrescine---pyruvate transaminase: BYI23_B002800.
  Creatine => Urea + Sarcosine. Creatine + H2O <=> Sarcosine + Urea (R01566, EC 3.5.3.3). Catalysed by creatinase: BYI23_C008510.
  Creatinine => N-Methylhydantoin. Creatinine + H2O <=> N-Methylhydantoin + Ammonia (R02922, EC 3.5.4.21). Catalysed by cytosine/creatinine deaminase: BYI23_A008960.
  N-Methylhydantoin <=> N-Carbamoylsarcosine. ATP + N-Methylhydantoin + 2 H2O <=> ADP + Orthophosphate + N-Carbamoylsarcosine (R03187, EC 3.5.2.14). Catalysed by N-methylhydantoinase A: BYI23_A012840, BYI23_D010830, BYI23_C005210, BYI23_C005680, BYI23_C007280; N-methylhydantoinase B: BYI23_A012830, BYI23_D010820, BYI23_C001650, BYI23_C005220, BYI23_C005670, BYI23_C007270.
  L-Glutamate 5-semialdehyde => L-Glutamate. L-Glutamate 5-semialdehyde + NAD+ + H2O <=> L-Glutamate + NADH + H+ (R00245, EC 1.2.1.88). Catalysed by 1-pyrroline-5-carboxylate dehydrogenase: BYI23_C008480, BYI23_C011230; RHH-type transcriptional regulator, proline utilization regulon repressor / proline dehydrogenase / delta 1-pyrroline-5-carboxylate dehydrogenase: BYI23_A026430, putA.
  (S)-1-Pyrroline-5-carboxylate => L-Glutamate. (S)-1-Pyrroline-5-carboxylate + NAD+ + 2 H2O <=> L-Glutamate + NADH + H+ (R00707, EC 1.2.1.88). Catalysed by 1-pyrroline-5-carboxylate dehydrogenase: BYI23_C008480, BYI23_C011230; RHH-type transcriptional regulator, proline utilization regulon repressor / proline dehydrogenase / delta 1-pyrroline-5-carboxylate dehydrogenase: BYI23_A026430, putA.
  L-Proline => Hydroxyproline. L-Proline + 2-Oxoglutarate + Oxygen <=> Hydroxyproline + Succinate + CO2 (R01252, EC 1.14.11.2). Catalysed by prolyl 4-hydroxylase: BYI23_D012160, BYI23_D000440.
  L-1-Pyrroline-3-hydroxy-5-carboxylate => Hydroxyproline. Hydroxyproline + NAD+ <=> L-1-Pyrroline-3-hydroxy-5-carboxylate + NADH + H+ (R03291, EC 1.5.1.2). Catalysed by pyrroline-5-carboxylate reductase: BYI23_D006600, BYI23_A003680.
  L-1-Pyrroline-3-hydroxy-5-carboxylate => Hydroxyproline. Hydroxyproline + NADP+ <=> L-1-Pyrroline-3-hydroxy-5-carboxylate + NADPH + H+ (R03293, EC 1.5.1.2). Catalysed by pyrroline-5-carboxylate reductase: BYI23_D006600, BYI23_A003680.
  L-4-Hydroxyglutamate semialdehyde => L-erythro-4-Hydroxyglutamate. L-erythro-4-Hydroxyglutamate + NADH + H+ <=> L-4-Hydroxyglutamate semialdehyde + NAD+ + H2O (R05051, EC 1.2.1.88). Catalysed by 1-pyrroline-5-carboxylate dehydrogenase: BYI23_C008480, BYI23_C011230; RHH-type transcriptional regulator, proline utilization regulon repressor / proline dehydrogenase / delta 1-pyrroline-5-carboxylate dehydrogenase: BYI23_A026430, putA.
  L-erythro-4-Hydroxyglutamate => (4R)-4-Hydroxy-2-oxoglutarate. D-Aspartate + (4R)-4-Hydroxy-2-oxoglutarate <=> Oxaloacetate + L-erythro-4-Hydroxyglutamate (R05053, EC 2.6.1.21). Catalysed by D-alanine transaminase: BYI23_A001610.
  L-1-Pyrroline-3-hydroxy-5-carboxylate => L-erythro-4-Hydroxyglutamate. L-1-Pyrroline-3-hydroxy-5-carboxylate + NAD+ + 2 H2O <=> L-erythro-4-Hydroxyglutamate + NADH + H+ (R04444, EC 1.2.1.88). Catalysed by 1-pyrroline-5-carboxylate dehydrogenase: BYI23_C008480, BYI23_C011230; RHH-type transcriptional regulator, proline utilization regulon repressor / proline dehydrogenase / delta 1-pyrroline-5-carboxylate dehydrogenase: BYI23_A026430, putA.
  L-1-Pyrroline-3-hydroxy-5-carboxylate => L-erythro-4-Hydroxyglutamate. L-1-Pyrroline-3-hydroxy-5-carboxylate + NADP+ + 2 H2O <=> L-erythro-4-Hydroxyglutamate + NADPH + H+ (R04445, EC 1.2.1.88). Catalysed by 1-pyrroline-5-carboxylate dehydrogenase: BYI23_C008480, BYI23_C011230; RHH-type transcriptional regulator, proline utilization regulon repressor / proline dehydrogenase / delta 1-pyrroline-5-carboxylate dehydrogenase: BYI23_A026430, putA.
  L-Proline <=> D-Proline (R01255, EC 5.1.1.4). Catalysed by proline racemase: BYI23_C008410, BYI23_C013030, BYI23_D009420.
  1-Pyrroline-2-carboxylate => L-Proline. L-Proline + NAD+ <=> 1-Pyrroline-2-carboxylate + NADH + H+ (R01246, EC 1.5.1.1). Catalysed by 1-piperideine-2-carboxylate/1-pyrroline-2-carboxylate reductase [NAD(P)H]: BYI23_C005280, BYI23_B003960.
  1-Pyrroline-2-carboxylate => L-Proline. L-Proline + NADP+ <=> 1-Pyrroline-2-carboxylate + NADPH + H+ (R01249, EC 1.5.1.1). Catalysed by 1-piperideine-2-carboxylate/1-pyrroline-2-carboxylate reductase [NAD(P)H]: BYI23_C005280, BYI23_B003960.
  Peptide => L-Proline. Peptide + H2O <=> L-Proline + Peptide (R00135, EC 3.4.11.5). Catalysed by proline iminopeptidase: BYI23_B009360.
  cis-3-Hydroxy-L-proline => 1-Pyrroline-2-carboxylate. cis-3-Hydroxy-L-proline <=> 1-Pyrroline-2-carboxylate + H2O (R11625, EC 4.2.1.171). Catalysed by cis-L-3-hydroxyproline dehydratase: BYI23_C003400.

## Compounds on the reference map, across all species
Peptide; S-Adenosyl-L-methionine; Pyruvate; L-Glutamate; Glyoxylate; L-Arginine; L-Ornithine; Urea; Putrescine; L-Proline; Agmatine; Sarcosine; p-Coumaroyl-CoA; Creatine; Spermidine; 4-Aminobutanoate; Feruloyl-CoA; 5-Aminopentanoate; N-Carbamoylputrescine; L-Aspartate 4-semialdehyde; Nitric oxide; 4-Aminobutyraldehyde; Guanidinoacetate; Spermine; D-Proline; Creatinine; Homocarnosine; 1,3-Diaminopropane; 4-Guanidinobutanoate; N-Carbamoylsarcosine; 5-Amino-2-oxopentanoic acid; S-Adenosylmethioninamine; Hydroxyproline; L-Glutamate 5-semialdehyde; N-Acetyl-L-glutamate 5-semialdehyde; Nopaline; Phosphocreatine; N-Methylhydantoin; 4-Guanidinobutanal; N-Acetylputrescine; 4-Acetamidobutanoate; 4-Guanidinobutanamide; Phosphoguanidinoacetate; L-Glutamyl 5-phosphate; N2-Succinyl-L-arginine; Norspermidine; N2-Succinyl-L-ornithine; 1-Pyrroline-2-carboxylate; 5-Guanidino-2-oxopentanoate; (S)-1-Pyrroline-5-carboxylate; Octopine; L-1-Pyrroline-3-hydroxy-5-carboxylate; trans-3-Hydroxy-L-proline; N-Succinyl-L-glutamate; N-Succinyl-L-glutamate 5-semialdehyde; N(omega)-Hydroxyarginine; N4-Acetylaminobutanal; L-4-Hydroxyglutamate semialdehyde; L-Arginine phosphate; (4R)-4-Hydroxy-2-oxoglutarate; L-erythro-4-Hydroxyglutamate; Feruloylputrescine; gamma-L-Glutamylputrescine; gamma-Glutamyl-gamma-aminobutyraldehyde; 4-(L-gamma-Glutamylamino)butanoate; Carboxyspermidine; Carboxynorspermidine; p-Coumaroylputrescine; cis-3-Hydroxy-L-proline

This pathway is Arginine and proline metabolism - Burkholderia sp. YI23.
KEGG pathway byi00330
Class: Metabolism > Amino acid metabolism

## Modules complete in this genome
  Proline biosynthesis, glutamate => proline (M00015)
  Arginine succinyltransferase pathway, arginine => glutamate (M00879)
  Proline degradation, proline => glutamate (M00970)

## Related pathways
  Citrate cycle (TCA cycle); Arginine biosynthesis; Alanine, aspartate and glutamate metabolism; Glycine, serine and threonine metabolism; Cysteine and methionine metabolism; Lysine degradation; beta-Alanine metabolism; D-Amino acid metabolism; Glutathione metabolism; Glyoxylate and dicarboxylate metabolism; Butanoate metabolism; Pantothenate and CoA biosynthesis
